Pathway: Alanine, aspartate and glutamate metabolism - Burkholderia contaminans
KEGG pathway bcon00250
Organism: Burkholderia contaminans (Prokaryotes > Bacteria > Betaproteobacteria > Burkholderia)
Genes are placed on KEGG's reference pathway by orthology. The organism may not use every step.
Class: Metabolism > Amino acid metabolism

GABA (gamma-Aminobutyrate) shunt (module M00027, partly present):
(1) L-Glutamate => 4-Aminobutanoate. Reaction R00261. No gene is listed for this step.
(2) 4-Aminobutanoate <=> Succinate semialdehyde. 4-Aminobutanoate + 2-Oxoglutarate <=> Succinate semialdehyde + L-Glutamate (R01648, EC 2.6.1.19). Catalysed by 4-aminobutyrate aminotransferase: NL30_16615. Alternatively: 4-Aminobutanoate + Pyruvate <=> Succinate semialdehyde + L-Alanine (R10178, EC 2.6.1.96). Catalysed by 4-aminobutyrate---pyruvate transaminase: NL30_32710.
(3) Succinate semialdehyde => Succinate. Succinate semialdehyde + NAD+ + H2O <=> Succinate + NADH + H+ (R00713, EC 1.2.1.16). Catalysed by succinate-semialdehyde dehydrogenase / glutarate-semialdehyde dehydrogenase: gabD (NL30_31950), gabD (NL30_32470), gabD (NL30_16620), gabD (NL30_35640), NL30_04765. Alternatively: Succinate semialdehyde + NADP+ + H2O <=> Succinate + NADPH + H+ (R00714, EC 1.2.1.16, 1.2.1.79). Catalysed by succinate-semialdehyde dehydrogenase / glutarate-semialdehyde dehydrogenase: gabD, NL30_04765.

Further reactions:
- L-Glutamate <=> Ammonia + 2-Oxoglutarate. L-Glutamate + NAD+ + H2O <=> 2-Oxoglutarate + Ammonia + NADH + H+ (R00243, EC 1.4.1.2, 1.4.1.3). Catalysed by glutamate dehydrogenase (NAD(P)+): NL30_20755; glutamate dehydrogenase: NL30_02930.
- L-Glutamate <=> Ammonia + 2-Oxoglutarate. L-Glutamate + NADP+ + H2O <=> 2-Oxoglutarate + Ammonia + NADPH + H+ (R00248, EC 1.4.1.13, 1.4.1.3). Catalysed by glutamate dehydrogenase (NAD(P)+): NL30_20755; glutamate synthase (NADPH) large chain: NL30_19820; glutamate synthase (NADPH) small chain: gltD (NL30_19825).
- L-Glutamine + 2-Oxoglutarate => L-Glutamate. 2 L-Glutamate + NADP+ <=> L-Glutamine + 2-Oxoglutarate + NADPH + H+ (R00114, EC 1.4.1.13). Catalysed by glutamate synthase (NADPH) large chain: NL30_19820; glutamate synthase (NADPH) small chain: gltD.
- L-Glutamate => L-Glutamine. ATP + L-Glutamate + Ammonia <=> ADP + Orthophosphate + L-Glutamine (R00253, EC 6.3.1.2). Catalysed by glutamine synthetase: NL30_28050, NL30_01795, NL30_25715, glnA (NL30_25815).
- L-Glutamine => Ammonia + L-Glutamate. L-Glutamine + H2O <=> L-Glutamate + Ammonia (R00256, EC 3.5.1.2, 6.3.5.5). Catalysed by glutaminase: NL30_01585; carbamoyl-phosphate synthase large subunit: carB (NL30_09205); carbamoyl-phosphate synthase small subunit: NL30_09215.
- L-Glutamine => Carbamoyl phosphate. 2 ATP + L-Glutamine + HCO3- + H2O <=> 2 ADP + Orthophosphate + L-Glutamate + Carbamoyl phosphate (R00575, EC 6.3.5.5). Catalysed by carbamoyl-phosphate synthase large subunit: carB; carbamoyl-phosphate synthase small subunit: NL30_09215.
- L-Glutamine => D-Glucosamine 6-phosphate. L-Glutamine + D-Fructose 6-phosphate <=> L-Glutamate + D-Glucosamine 6-phosphate (R00768, EC 2.6.1.16). Catalysed by glutamine---fructose-6-phosphate transaminase (isomerizing): NL30_23485, NL30_28000, NL30_06480, NL30_09015, NL30_27210.
- L-Glutamine => 5-Phosphoribosylamine. 5-Phosphoribosylamine + Diphosphate + L-Glutamate <=> L-Glutamine + 5-Phospho-alpha-D-ribose 1-diphosphate + H2O (R01072, EC 2.4.2.14). Catalysed by amidophosphoribosyltransferase: NL30_07365.
- (S)-1-Pyrroline-5-carboxylate <=> L-Glutamate. (S)-1-Pyrroline-5-carboxylate + NAD+ + 2 H2O <=> L-Glutamate + NADH + H+ (R00707, EC 1.2.1.88). Catalysed by RHH-type transcriptional regulator, proline utilization regulon repressor / proline dehydrogenase / delta 1-pyrroline-5-carboxylate dehydrogenase: putA (NL30_18955).
- (S)-1-Pyrroline-5-carboxylate <=> L-Glutamate. (S)-1-Pyrroline-5-carboxylate + NADP+ + 2 H2O <=> L-Glutamate + NADPH + H+ (R00708, EC 1.2.1.88). Catalysed by RHH-type transcriptional regulator, proline utilization regulon repressor / proline dehydrogenase / delta 1-pyrroline-5-carboxylate dehydrogenase: putA.
- L-Alanine <=> Pyruvate. L-Alanine + 2-Oxoglutarate <=> Pyruvate + L-Glutamate (R00258, EC 2.6.1.2). Catalysed by alanine-synthesizing transaminase: NL30_13555.
- Pyruvate => L-Alanine. L-Alanine + NAD+ + H2O <=> Pyruvate + Ammonia + NADH + H+ (R00396, EC 1.4.1.1). Catalysed by alanine dehydrogenase: NL30_05880.
- L-Aspartate => Oxaloacetate. L-Aspartate + H2O + Oxygen <=> Oxaloacetate + Ammonia + Hydrogen peroxide (R00357, EC 1.4.3.16). Catalysed by L-aspartate oxidase: NL30_30770.
- L-Asparagine => L-Aspartate. L-Asparagine + H2O <=> L-Aspartate + Ammonia (R00485, EC 3.5.1.1). Catalysed by L-asparaginase: NL30_13425; L-asparaginase / beta-aspartyl-peptidase: NL30_06145.
- L-Aspartate => Fumarate. L-Aspartate <=> Fumarate + Ammonia (R00490, EC 4.3.1.1). Catalysed by aspartate ammonia-lyase: aspA (NL30_06665).
- L-Aspartate <=> D-Aspartate (R00491, EC 5.1.1.13). Catalysed by aspartate racemase: NL30_35020.
- L-Aspartate <=> L-Asparagine. ATP + L-Aspartate + L-Glutamine + H2O <=> AMP + Diphosphate + L-Asparagine + L-Glutamate (R00578, EC 6.3.5.4). Catalysed by asparagine synthase (glutamine-hydrolysing): NL30_02070, NL30_31470, NL30_14010.
- L-Aspartate => N6-(1,2-Dicarboxyethyl)-AMP. GTP + IMP + L-Aspartate <=> GDP + Orthophosphate + N6-(1,2-Dicarboxyethyl)-AMP (R01135, EC 6.3.4.4). Catalysed by adenylosuccinate synthase: NL30_33655, NL30_13825.
- N6-(1,2-Dicarboxyethyl)-AMP => Fumarate. N6-(1,2-Dicarboxyethyl)-AMP <=> Fumarate + AMP (R01083, EC 4.3.2.2). Catalysed by adenylosuccinate lyase: NL30_20770.
- L-Aspartate => N-Carbamoyl-L-aspartate. Carbamoyl phosphate + L-Aspartate <=> Orthophosphate + N-Carbamoyl-L-aspartate (R01397, EC 2.1.3.2). Catalysed by aspartate carbamoyltransferase catalytic subunit: NL30_02265, pyrB (NL30_11430).
- L-Aspartate => N-(L-Arginino)succinate. ATP + L-Citrulline + L-Aspartate <=> AMP + Diphosphate + N-(L-Arginino)succinate (R01954, EC 6.3.4.5). Catalysed by argininosuccinate synthase: NL30_22090.
- N-(L-Arginino)succinate => Fumarate. N-(L-Arginino)succinate <=> Fumarate + L-Arginine (R01086, EC 4.3.2.1). Catalysed by argininosuccinate lyase: NL30_30390, NL30_35485.
